NEUROG3: predicted functional interactions
Reactome functional interaction network. Organism: Homo sapiens.

NEUROG3 has a predicted functional interaction (classifier score) with HES6 (0.91), ID4 (0.93), TCF12 (0.94), TCF3 (0.89), TCF4 (0.93), ZNF281 (0.91), ZNF496 (0.91).